Organism: Ogataea parapolymorpha DL-1. Proteins placed by automatic annotation (unreviewed entries).

Other members. Genes: HPODL_00315 (W1QFR2)

Pathway: fatty acid beta-oxidation (lipid metabolism) in Ogataea parapolymorpha DL-1.
